Regulation of insulin secretion

Organism: Schizosaccharomyces pombe
Source: Reactome R-SPO-422356; GO: regulation of insulin secretion (GO:0050796)

Inferred computationally, by protein orthology, from the curated human pathway; names of forms and residue numbers follow that pathway's proteins.

Evidence (PubMed): 11815463, 18200017, 11078440, 16556766, 16321791

Parent pathway: Integration of energy metabolism
Contains the pathways:
- Free fatty acids regulate insulin secretion
- Acetylcholine regulates insulin secretion

Members (sub-pathways included) (4): lcf1, lcf2, pck1, pck2